One subsystem of EMBL GEMs Verrucomicrobium spinosum DSM 4136 JCM 18804, a genome-scale metabolic model of Verrucomicrobium spinosum DSM 4136 JCM 18804: 5 reactions and 10 genes.
The model file names no subsystems; reactions are grouped by the subsystem or pathway that their identifiers have in BiGG, VMH, KEGG or MetaCyc, so a group may be only a fragment of its pathway.

reaction | equation | compartment | EC | gene rule | PMID
Fumarate reductase / succinate dehydrogenase (irreversible) (periplasmic, membrane potential dissipating) | Menaquinone 8 [cytosol] + Succinate [cytosol] + 2 H+ [periplasm] => Fumarate [cytosol] + 2 H+ [cytosol] + Menaquinol 8 [cytosol] | several | - | WP_009963296.1 and WP_009963297.1 and WP_009963298.1 | -
Glycerol-3-phosphate dehydrogenase (FAD) | Flavin adenine dinucleotide oxidized + Glycerol 3-phosphate => Dihydroxyacetone phosphate + Flavin adenine dinucleotide reduced | cytosol | 1.1.99.5 | WP_009960313.1 | -
Gamma-hydroxybutyrate dehydrogenase (NADPH) | H+ + Nicotinamide adenine dinucleotide phosphate - reduced + Succinic semialdehyde <=> Gamma-hydroxybutyrate + Nicotinamide adenine dinucleotide phosphate | cytosol | 1.1.1.-, 1.1.1. | WP_029190498.1 | -
Inositol 2-dehydrogenase | Myo-Inositol + Nicotinamide adenine dinucleotide => H+ + Nicotinamide adenine dinucleotide - reduced + 2-Inosose | cytosol | 1.1.1.18 | WP_009960275.1 or WP_009961841.1 or WP_009964134.1 or WP_009966061.1 | -
Pyruvate,phosphate dikinase. | ATP + Phosphate + Pyruvate => AMP + H+ + Phosphoenolpyruvate + Diphosphate | cytosol | 2.7.9.1 | WP_009962814.1 | -

Genes: WP_009963296.1, WP_009963297.1, WP_009963298.1, WP_009960313.1, WP_029190498.1, WP_009960275.1, WP_009961841.1, WP_009964134.1, WP_009966061.1, WP_009962814.1

Subsystem: Central Metabolism